Purine and Pyrimidine Biosynthesis in Sulfurimonas autotrophica DSM 16294
Subsystem of EMBL GEMs Sulfurimonas autotrophica DSM 16294, a genome-scale metabolic model of Sulfurimonas autotrophica DSM 16294. It holds 18 reactions and 17 genes.
The model file names no subsystems; reactions are grouped by the subsystem or pathway that their identifiers have in BiGG, VMH, KEGG or MetaCyc, so a group may be only a fragment of its pathway.

1. Adenylosuccinate synthase, EC 6.3.4.4
   L-Aspartate + GTP + IMP => N6-(1,2-Dicarboxyethyl)-AMP + GDP + 2 H+ + Phosphate  (cytosol)
   Genes: WP_013327766.1

2. Adenylsuccinate lyase, EC 4.3.2.2
   N6-(1,2-Dicarboxyethyl)-AMP <=> AMP + Fumarate  (cytosol)
   Genes: WP_013327951.1

3. Adenylosuccinate lyase, EC 4.3.2.2
   (S)-2-[5-Amino-1-(5-phospho-D-ribosyl)imidazole-4-carboxamido]succinate <=> 5-Amino-1-(5-Phospho-D-ribosyl)imidazole-4-carboxamide + Fumarate  (cytosol)
   Genes: WP_013327951.1

4. Phosphoribosylaminoimidazolecarboxamide formyltransferase, EC 2.1.2.3
   10-Formyltetrahydrofolate + 5-Amino-1-(5-Phospho-D-ribosyl)imidazole-4-carboxamide <=> 5-Formamido-1-(5-phospho-D-ribosyl)imidazole-4-carboxamide + 5,6,7,8-Tetrahydrofolate  (cytosol)
   Genes: WP_013327396.1

5. IMP cyclohydrolase, EC 3.5.4.10
   H2O + IMP <=> 5-Formamido-1-(5-phospho-D-ribosyl)imidazole-4-carboxamide  (cytosol)
   Genes: WP_013327396.1

6. Phosphoribosylglycinamide formyltransferase, EC 2.1.2.2
   10-Formyltetrahydrofolate + N1-(5-Phospho-D-ribosyl)glycinamide <=> N2-Formyl-N1-(5-phospho-D-ribosyl)glycinamide + H+ + 5,6,7,8-Tetrahydrofolate  (cytosol)
   Genes: WP_013326368.1

7. Phosphoribosylformylglycinamidine synthase, EC 6.3.5.3
   ATP + N2-Formyl-N1-(5-phospho-D-ribosyl)glycinamide + L-Glutamine + H2O => ADP + 2-(Formamido)-N1-(5-phospho-D-ribosyl)acetamidine + L-Glutamate + H+ + Phosphate  (cytosol)
   Genes: WP_013327431.1

8. Phosphoribosylaminoimidazole synthase, EC 6.3.3.1
   ATP + 2-(Formamido)-N1-(5-phospho-D-ribosyl)acetamidine => ADP + 5-amino-1-(5-phospho-D-ribosyl)imidazole + 2 H+ + Phosphate  (cytosol)
   Genes: WP_013327923.1

9. Aspartate carbamoyltransferase, EC 2.1.3.2
   L-Aspartate + Carbamoyl phosphate => N-Carbamoyl-L-aspartate + H+ + Phosphate  (cytosol)
   Genes: WP_013327458.1

10. Dihydroorotase, EC 3.5.2.3
   (S)-Dihydroorotate + H2O <=> N-Carbamoyl-L-aspartate + H+  (cytosol)
   Genes: WP_013326809.1 or (WP_013326454.1 and WP_013326809.1)

11. IMP dehydrogenase, EC 1.1.1.205
   H2O + IMP + NAD+ => H+ + NADH + Xanthosine 5'-phosphate  (cytosol)
   Genes: WP_013326597.1

12. GMP synthase, EC 6.3.5.2
   ATP + L-Glutamine + H2O + Xanthosine 5'-phosphate => AMP + L-Glutamate + GMP + 2 H+ + Diphosphate  (cytosol)
   Genes: WP_013327583.1

13. Orotidine-5'-phosphate decarboxylase, EC 4.1.1.23
   H+ + Orotidine 5'-phosphate => CO2 + UMP  (cytosol)
   Genes: WP_013327270.1

14. Orotate phosphoribosyltransferase, EC 2.4.2.10
   Orotidine 5'-phosphate + Diphosphate <=> Orotate + 5-Phospho-alpha-D-ribose 1-diphosphate  (cytosol)
   Genes: WP_013327935.1

15. Glutamine phosphoribosyldiphosphate amidotransferase, EC 2.4.2.14
   L-Glutamine + H2O + 5-Phospho-alpha-D-ribose 1-diphosphate => L-Glutamate + Diphosphate + 5-Phospho-beta-D-ribosylamine  (cytosol)
   Genes: WP_013327653.1

16. Phosphoribosylglycinamide synthase, EC 6.3.4.13
   ATP + Glycine + 5-Phospho-beta-D-ribosylamine <=> ADP + N1-(5-Phospho-D-ribosyl)glycinamide + H+ + Phosphate  (cytosol)
   Genes: WP_013327581.1

17. GAR transformylase-T, EC 2.1.2.-
   ATP + Formate + N1-(5-Phospho-D-ribosyl)glycinamide => ADP + N2-Formyl-N1-(5-phospho-D-ribosyl)glycinamide + H+ + Phosphate  (cytosol)
   Genes: WP_013325849.1

18. Phosphoribosylaminoimidazolesuccinocarboxamide synthase, EC 6.3.2.6
   5-amino-1-(5-phospho-D-ribosyl)imidazole-4-carboxylate + L-Aspartate + ATP => (S)-2-[5-Amino-1-(5-phospho-D-ribosyl)imidazole-4-carboxamido]succinate + ADP + H+ + Phosphate  (cytosol)
   Genes: WP_013327429.1

Genes: WP_013327951.1, WP_013327766.1, WP_013327396.1, WP_013327458.1, WP_013326809.1, WP_013326454.1, WP_013326368.1, WP_013325849.1, WP_013327653.1, WP_013327583.1, WP_013326597.1, WP_013327270.1, WP_013327935.1, WP_013327581.1, WP_013327923.1, WP_013327429.1, WP_013327431.1